Pathway: VEGF signaling pathway - Monodelphis domestica (gray short-tailed opossum)
KEGG pathway mdo04370
Organism: Monodelphis domestica (gray short-tailed opossum) (Eukaryotes > Animals > Mammals > Didelphimorphia)
Projected from a reference pathway through KEGG orthologs, so not all of it need apply to this organism.
Class: Environmental Information Processing > Signal transduction

There is now much evidence that VEGFR-2 is the major mediator of VEGF-driven responses in endothelial cells and it is considered to be a crucial signal transducer in both physiologic and pathologic angiogenesis. The binding of VEGF to VEGFR-2 leads to a cascade of different signaling pathways, resulting in the up-regulation of genes involved in mediating the proliferation and migration of endothelial cells and promoting their survival and vascular permeability. For example, the binding of VEGF to VEGFR-2 leads to dimerization of the receptor, followed by intracellular activation of the PLCgamma;PKC-Raf kinase-MEK-mitogen-activated protein kinase (MAPK) pathway and subsequent initiation of DNA synthesis and cell growth, whereas activation of the phosphatidylinositol 3' -kinase (PI3K)-Akt pathway leads to increased endothelial-cell survival. Activation of PI3K, FAK, and p38 MAPK is implicated in cell migration signaling.

## Interactions and regulation (reference wiring, genes placed by orthology)
VEGFA activates KDR.
KDR activates SH2D2A and PLCG1.
PLCG1 binds SH2D2A.

## Genes
VEGFA (100012132): vascular endothelial growth factor [K05448]
KDR (100017311): kinase insert domain receptor [K05098; EC 2.7.10.1]
SH2D2A (100023630): SH2 domain containing 2A [K08273]
PLCG1 (100032696): phospholipase [K01116; EC 3.1.4.11]

## Compounds on the reference map, across all species
Calcium cation; Diacylglycerol; Nitric oxide; D-myo-Inositol 1,4,5-trisphosphate; Prostaglandin I2; Phosphatidylinositol-3,4,5-trisphosphate

## Related pathways
Arachidonic acid metabolism; MAPK signaling pathway; Calcium signaling pathway; PI3K-Akt signaling pathway; Focal adhesion
